Organism: Companilactobacillus pabuli. Proteins placed by automatic annotation (unreviewed entries).

Member: non-specific protein-tyrosine kinase (EC 2.7.10.2). Genes: G6534_01055 (A0A7L7KZP7)
  L-tyrosyl-[protein] + ATP = O-phospho-L-tyrosyl-[protein] + ADP + H(+) [RHEA:10596]

Pathway: capsule polysaccharide biosynthesis (capsule biogenesis) in Companilactobacillus pabuli.
